One subsystem of AGORA2 Bifidobacterium animalis ERR2221337, a genome-scale metabolic model of Bifidobacterium animalis ERR2221337, version 2.01: 10 reactions and 10 genes.

reaction | equation | compartment | EC | gene rule | PMID
acetaldehyde dehydrogenase (acetylating) | Acetaldehyde + Coenzyme A + Nicotinamide adenine dinucleotide <-> Acetyl-CoA + proton + Nicotinamide adenine dinucleotide - reduced | cytosol | 1.2.1.10 | ERR2221337.contigs.RAST.CDS.915 | -
Acetyl-CoA:carbon-dioxide ligase (ADP-forming) | Acetyl-CoA + Carboxybiotin-carboxyl-carrier protein -> Holocarboxylase (biotin covalent bound to Lys residue of apoC) + Malonyl-CoA | cytosol | 6.4.1.2 | ERR2221337.contigs.RAST.CDS.852 and ERR2221337.contigs.RAST.CDS.852 | -
phosphotransacetylase | Acetyl-CoA + hydrogenphosphate <-> Acetyl phosphate + Coenzyme A | cytosol | 2.3.1.8 | ERR2221337.contigs.RAST.CDS.1203 | -
acetate kinase | Acetate + ATP <-> Acetyl phosphate + ADP | cytosol | 2.7.2.1 | ERR2221337.contigs.RAST.CDS.1202 | -
alcohol dehydrogenase (glycerol) | D-Glyceraldehyde + proton + Nicotinamide adenine dinucleotide - reduced <-> Glycerol + Nicotinamide adenine dinucleotide | cytosol | 1.1.1.1 | ERR2221337.contigs.RAST.CDS.717 or ERR2221337.contigs.RAST.CDS.915 | -
L-Lactate dehydrogenase, irreversible | 2 Ferricytochrome c + L-lactate -> 2 Ferrocytochrome C + 2 proton + Pyruvate | cytosol | - | ERR2221337.contigs.RAST.CDS.391 or ERR2221337.contigs.RAST.CDS.858 | -
pyruvate formate lyase | Coenzyme A + Pyruvate -> Acetyl-CoA + Formate | cytosol | 2.3.1.54 | ERR2221337.contigs.RAST.CDS.1093 or ERR2221337.contigs.RAST.CDS.1094 | -
L-Lactate dehydrogenase (ubiquinone) | L-lactate + Ubiquinone-8 -> Pyruvate + Ubiquinol-8 | cytosol | 1.1.2.3 | ERR2221337.contigs.RAST.CDS.391 or ERR2221337.contigs.RAST.CDS.858 | -
L-Lactate dehydrogenase (menaquinone) | L-lactate + Menaquinone 8 -> Menaquinol 8 + Pyruvate | cytosol | 1.1.2.3 | ERR2221337.contigs.RAST.CDS.391 or ERR2221337.contigs.RAST.CDS.858 | -
phosphoenolpyruvate carboxylase, reversible | proton + Oxaloacetate + hydrogenphosphate <-> Carbon dioxide + Water + Phosphoenolpyruvate | cytosol | 4.1.1.31 | ERR2221337.contigs.RAST.CDS.45 | -

Subsystem: Pyruvate metabolism